A KEGG organism pathway
Organism: Dokdonella koreensis (Prokaryotes > Bacteria > other Gammaproteobacteria > Dokdonella)
The steps and any description are KEGG's general ones. This genome's genes are matched to them by orthology.

Reaction sequence 1
1) Chorismate => Anthranilate. Chorismate + Ammonia <=> Anthranilate + Pyruvate + H2O (R00985, EC 4.1.3.27). Catalysed by anthranilate synthase component I: I596_1583; anthranilate synthase component II: I596_2263. Alternatively: Chorismate + L-Glutamine <=> Anthranilate + Pyruvate + L-Glutamate (R00986, EC 4.1.3.27). Catalysed by anthranilate synthase component I: I596_1583; anthranilate synthase component II: I596_2263.
2) Anthranilate <=> N-(5-Phospho-D-ribosyl)anthranilate. N-(5-Phospho-D-ribosyl)anthranilate + Diphosphate <=> Anthranilate + 5-Phospho-alpha-D-ribose 1-diphosphate (R01073, EC 2.4.2.18). Catalysed by anthranilate phosphoribosyltransferase: I596_2262.
3) N-(5-Phospho-D-ribosyl)anthranilate <=> 1-(2-Carboxyphenylamino)-1-deoxy-D-ribulose 5-phosphate (R03509, EC 5.3.1.24). Catalysed by phosphoribosylanthranilate isomerase: I596_1961.
4) 1-(2-Carboxyphenylamino)-1-deoxy-D-ribulose 5-phosphate <=> Indoleglycerol phosphate. 1-(2-Carboxyphenylamino)-1-deoxy-D-ribulose 5-phosphate <=> Indoleglycerol phosphate + CO2 + H2O (R03508, EC 4.1.1.48). Catalysed by indole-3-glycerol phosphate synthase: I596_2261.
5) Indoleglycerol phosphate <=> L-Tryptophan. L-Serine + Indoleglycerol phosphate <=> L-Tryptophan + D-Glyceraldehyde 3-phosphate + H2O (R02722, EC 4.2.1.20). Catalysed by tryptophan synthase alpha chain: I596_1963; tryptophan synthase beta chain: I596_1962.

Reaction sequence 2 (genes listed for only part of it)
1) Phosphoenolpyruvate + D-Erythrose 4-phosphate => 2-Dehydro-3-deoxy-D-arabino-heptonate 7-phosphate. Phosphoenolpyruvate + D-Erythrose 4-phosphate + H2O <=> 2-Dehydro-3-deoxy-D-arabino-heptonate 7-phosphate + Orthophosphate (R01826, EC 2.5.1.54). Catalysed by 3-deoxy-7-phosphoheptulonate synthase: I596_2601.
2) 2-Dehydro-3-deoxy-D-arabino-heptonate 7-phosphate => 3-Dehydroquinate. 2-Dehydro-3-deoxy-D-arabino-heptonate 7-phosphate <=> 3-Dehydroquinate + Orthophosphate (R03083, EC 4.2.3.4). Catalysed by 3-dehydroquinate synthase: I596_566.
3) 3-Dehydroquinate <=> 3-Dehydroshikimate. 3-Dehydroquinate <=> 3-Dehydroshikimate + H2O (R03084, EC 4.2.1.10). Catalysed by 3-dehydroquinate dehydratase II: I596_400.
4) 3-Dehydroshikimate <=> Shikimate. Shikimate + NADP+ <=> 3-Dehydroshikimate + NADPH + H+ (R02413, EC 1.1.1.25). Catalysed by shikimate dehydrogenase: I596_3419.
5) Shikimate => Shikimate 3-phosphate. ATP + Shikimate <=> ADP + Shikimate 3-phosphate (R02412, EC 2.7.1.71). Catalysed by shikimate kinase: I596_567.
6) Shikimate 3-phosphate <=> 5-O-(1-Carboxyvinyl)-3-phosphoshikimate. Reaction R03460. No gene is listed for this step.
7) 5-O-(1-Carboxyvinyl)-3-phosphoshikimate => Chorismate. 5-O-(1-Carboxyvinyl)-3-phosphoshikimate <=> Chorismate + Orthophosphate (R01714, EC 4.2.3.5). Catalysed by chorismate synthase: I596_1671.

Further reactions
  Chorismate <=> Prephenate (R01715, EC 5.4.99.5). Catalysed by chorismate mutase / prephenate dehydratase: I596_1703.
  Prephenate => Phenylpyruvate. Prephenate <=> Phenylpyruvate + H2O + CO2 (R01373, EC 4.2.1.51). Catalysed by chorismate mutase / prephenate dehydratase: I596_1703.
  Phenylpyruvate <=> L-Phenylalanine. L-Phenylalanine + 2-Oxoglutarate <=> Phenylpyruvate + L-Glutamate (R00694, EC 2.6.1.1, 2.6.1.9). Catalysed by aspartate aminotransferase: I596_3075; histidinol-phosphate aminotransferase: I596_1704, I596_3476.
  3-(4-Hydroxyphenyl)pyruvate <=> L-Tyrosine. L-Tyrosine + 2-Oxoglutarate <=> 3-(4-Hydroxyphenyl)pyruvate + L-Glutamate (R00734, EC 2.6.1.1, 2.6.1.9). Catalysed by aspartate aminotransferase: I596_3075; histidinol-phosphate aminotransferase: I596_1704, I596_3476.
  L-Arogenate => L-Phenylalanine. L-Arogenate <=> L-Phenylalanine + H2O + CO2 (R00691, EC 4.2.1.51). Catalysed by chorismate mutase / prephenate dehydratase: I596_1703.
  Chorismate => 3-Hydroxybenzoate. Chorismate <=> 3-Hydroxybenzoate + Pyruvate (R10597, EC 4.1.3.45). Catalysed by chorismate lyase / 3-hydroxybenzoate synthase: I596_56.
  Indoleglycerol phosphate <=> Indole. Indoleglycerol phosphate <=> Indole + D-Glyceraldehyde 3-phosphate (R02340, EC 4.2.1.20). Catalysed by tryptophan synthase alpha chain: I596_1963; tryptophan synthase beta chain: I596_1962.
  Indole => L-Tryptophan. L-Serine + Indole <=> L-Tryptophan + H2O (R00674, EC 4.2.1.20). Catalysed by tryptophan synthase alpha chain: I596_1963; tryptophan synthase beta chain: I596_1962.
  L-Phenylalanine => L-Tyrosine. Tetrahydrobiopterin + L-Phenylalanine + Oxygen <=> Dihydrobiopterin + L-Tyrosine + H2O (R01795, EC 1.14.16.1). Catalysed by phenylalanine-4-hydroxylase: I596_3495.

This pathway is Phenylalanine, tyrosine and tryptophan biosynthesis - Dokdonella koreensis.
KEGG pathway dko00400
Class: Metabolism > Amino acid metabolism

Modules complete in this genome
  Tryptophan biosynthesis, chorismate => tryptophan (M00023)
